Target: Mical3
Organism: Rattus norvegicus (translated from human by orthology)
Identifier: A0A8I6A4K7

Regulation collected from pathway and interaction resources:
- Foxp3 regulates transcription of Mical3 [HTRIdb; PMID 20554955]
- Nr1i2 (Nuclear receptor subfamily 1 group I member 2) induces transcription of Mical3 [HTRI, HTRIdb, DoRothEA confidence D; PMID 19129222]